A KEGG organism pathway
Organism: Hydrogenimonas sp. MAG (Prokaryotes > Bacteria > Campylobacterota > Hydrogenimonas)
Projected from a reference pathway through KEGG orthologs, so not all of it need apply to this organism.

## Reactions
  L-Glutamate <=> Ammonia + 2-Oxoglutarate. L-Glutamate + NAD+ + H2O <=> 2-Oxoglutarate + Ammonia + NADH + H+ (R00243, EC 1.4.1.2). Catalysed by glutamate dehydrogenase: NNO_0144.
  L-Glutamate <=> Ammonia + 2-Oxoglutarate. L-Glutamate + NADP+ + H2O <=> 2-Oxoglutarate + Ammonia + NADPH + H+ (R00248, EC 1.4.1.13). Catalysed by glutamate synthase (NADPH) large chain: NNO_0669; glutamate synthase (NADPH) small chain: NNO_0670.
  L-Glutamine + 2-Oxoglutarate => L-Glutamate. 2 L-Glutamate + NADP+ <=> L-Glutamine + 2-Oxoglutarate + NADPH + H+ (R00114, EC 1.4.1.13). Catalysed by glutamate synthase (NADPH) large chain: NNO_0669; glutamate synthase (NADPH) small chain: NNO_0670.
  L-Glutamate => L-Glutamine. ATP + L-Glutamate + Ammonia <=> ADP + Orthophosphate + L-Glutamine (R00253, EC 6.3.1.2). Catalysed by glutamine synthetase: NNO_1899.
  L-Glutamine => Ammonia + L-Glutamate. L-Glutamine + H2O <=> L-Glutamate + Ammonia (R00256, EC 3.5.1.2, 6.3.5.5). Catalysed by carbamoyl-phosphate synthase large subunit: NNO_1550; carbamoyl-phosphate synthase small subunit: NNO_0161; phosphoribosylformylglycinamidine synthase subunit PurQ / glutaminase: NNO_0944.
  L-Glutamine => Carbamoyl phosphate. 2 ATP + L-Glutamine + HCO3- + H2O <=> 2 ADP + Orthophosphate + L-Glutamate + Carbamoyl phosphate (R00575, EC 6.3.5.5). Catalysed by carbamoyl-phosphate synthase large subunit: NNO_1550; carbamoyl-phosphate synthase small subunit: NNO_0161.
  2-Oxoglutaramate => 2-Oxoglutarate. 2-Oxoglutaramate + H2O <=> 2-Oxoglutarate + Ammonia (R00269, EC 3.5.1.3). Catalysed by omega-amidase: NNO_2138.
  L-Glutamine => D-Glucosamine 6-phosphate. L-Glutamine + D-Fructose 6-phosphate <=> L-Glutamate + D-Glucosamine 6-phosphate (R00768, EC 2.6.1.16). Catalysed by glutamine---fructose-6-phosphate transaminase (isomerizing): NNO_0959.
  L-Glutamine => 5-Phosphoribosylamine. 5-Phosphoribosylamine + Diphosphate + L-Glutamate <=> L-Glutamine + 5-Phospho-alpha-D-ribose 1-diphosphate + H2O (R01072, EC 2.4.2.14). Catalysed by amidophosphoribosyltransferase: NNO_0238.
  2-Oxosuccinamate => Oxaloacetate. 2-Oxosuccinamate + H2O <=> Oxaloacetate + Ammonia (R00348, EC 3.5.1.3). Catalysed by omega-amidase: NNO_2138.
  L-Aspartate <=> Oxaloacetate. L-Aspartate + 2-Oxoglutarate <=> Oxaloacetate + L-Glutamate (R00355, EC 2.6.1.1). Catalysed by aspartate aminotransferase: NNO_0816.
  L-Aspartate => Oxaloacetate. L-Aspartate + H2O + Oxygen <=> Oxaloacetate + Ammonia + Hydrogen peroxide (R00357, EC 1.4.3.16). Catalysed by L-aspartate oxidase: NNO_0428.
  L-Asparagine => L-Aspartate. L-Asparagine + H2O <=> L-Aspartate + Ammonia (R00485, EC 3.5.1.1). Catalysed by L-asparaginase: NNO_0591.
  L-Aspartate <=> L-Asparagine. ATP + L-Aspartate + L-Glutamine + H2O <=> AMP + Diphosphate + L-Asparagine + L-Glutamate (R00578, EC 6.3.5.4). Catalysed by asparagine synthase (glutamine-hydrolysing): NNO_0134, NNO_0445, NNO_2090.
  L-Aspartate => N6-(1,2-Dicarboxyethyl)-AMP. GTP + IMP + L-Aspartate <=> GDP + Orthophosphate + N6-(1,2-Dicarboxyethyl)-AMP (R01135, EC 6.3.4.4). Catalysed by adenylosuccinate synthase: NNO_0157.
  N6-(1,2-Dicarboxyethyl)-AMP => Fumarate. N6-(1,2-Dicarboxyethyl)-AMP <=> Fumarate + AMP (R01083, EC 4.3.2.2). Catalysed by adenylosuccinate lyase: NNO_2135.
  L-Aspartate => N-Carbamoyl-L-aspartate. Carbamoyl phosphate + L-Aspartate <=> Orthophosphate + N-Carbamoyl-L-aspartate (R01397, EC 2.1.3.2). Catalysed by aspartate carbamoyltransferase catalytic subunit: NNO_1800.
  L-Aspartate => N-(L-Arginino)succinate. ATP + L-Citrulline + L-Aspartate <=> AMP + Diphosphate + N-(L-Arginino)succinate (R01954, EC 6.3.4.5). Catalysed by argininosuccinate synthase: NNO_0993.
  N-(L-Arginino)succinate => Fumarate. N-(L-Arginino)succinate <=> Fumarate + L-Arginine (R01086, EC 4.3.2.1). Catalysed by argininosuccinate lyase: NNO_1441.

## Compounds on the reference map, across all species
Ammonia; Pyruvate; L-Glutamate; 2-Oxoglutarate; Oxaloacetate; L-Alanine; Succinate; L-Aspartate; L-Glutamine; Fumarate; L-Asparagine; Citrate; Carbamoyl phosphate; Succinate semialdehyde; 4-Aminobutanoate; D-Glucosamine 6-phosphate; D-Aspartate; N-Carbamoyl-L-aspartate; 2-Oxoglutaramate; N-Acetyl-L-aspartate; 2-Oxosuccinamate; 5-Phosphoribosylamine; N-(L-Arginino)succinate; N6-(1,2-Dicarboxyethyl)-AMP; (S)-1-Pyrroline-5-carboxylate; N-Acetylaspartylglutamate; beta-Citryl-L-glutamate; N-Acetylaspartylglutamylglutamate

The pathway described above: Alanine, aspartate and glutamate metabolism - Hydrogenimonas sp. MAG
KEGG pathway hyo00250
Class: Metabolism > Amino acid metabolism

## Related pathways
  Glycolysis / Gluconeogenesis; Citrate cycle (TCA cycle); Arginine biosynthesis; Purine metabolism; Pyrimidine metabolism; Glycine, serine and threonine metabolism; Monobactam biosynthesis; Lysine biosynthesis; Arginine and proline metabolism; Histidine metabolism; beta-Alanine metabolism; Cyanoamino acid metabolism; D-Amino acid metabolism; Glutathione metabolism; Amino sugar and nucleotide sugar metabolism; Pyruvate metabolism; Glyoxylate and dicarboxylate metabolism; Butanoate metabolism; C5-Branched dibasic acid metabolism; Nicotinate and nicotinamide metabolism; Pantothenate and CoA biosynthesis; Porphyrin metabolism; Nitrogen metabolism
